(S)-3-hydroxy-3-methylglutaryl-CoA degradation in Scopus umbretta

Class: Metabolic intermediate metabolism. Proteins placed by automatic annotation (unreviewed entries).

Sub-pathway: acetoacetate from (S)-3-hydroxy-3-methylglutaryl-CoA
Step 1 of 1: hydroxymethylglutaryl-CoA lyase (EC 4.1.3.4). Genes: Hmgcl (SCOUMB_R06473, A0A7L4HZC2)
  (3S)-3-hydroxy-3-methylglutaryl-CoA = acetoacetate + acetyl-CoA [RHEA:24404]
